Organism: Leucosporidium creatinivorum. Proteins placed by automatic annotation (unreviewed entries).

Sub-pathway: acetoacetate from (S)-3-hydroxy-3-methylglutaryl-CoA
Step 1 of 1: hydroxymethylglutaryl-CoA lyase (EC 4.1.3.4). Genes: BCR35DRAFT_307692 (A0A1Y2ELI9)
  (3S)-3-hydroxy-3-methylglutaryl-CoA = acetoacetate + acetyl-CoA [RHEA:24404]

Pathway: (S)-3-hydroxy-3-methylglutaryl-CoA degradation (metabolic intermediate metabolism) in Leucosporidium creatinivorum.
